MapMan bin: Protein modification > glycosylation > N-linked glycosylation > dolichol-phosphate biosynthesis > dehydro-dolichyl diphosphate synthase (DPS)
Species: Musa acuminata
Database: MapMan bin assignment (PLAZA 5.0)
Identifier: 18.1.1.1.2
Parent bin: Protein modification > glycosylation > N-linked glycosylation > dolichol-phosphate biosynthesis

Genes assigned to this bin (1):
- Ma05_g06010
